Pathway: Porphyrin metabolism - Stieleria magnilauensis
KEGG pathway smae00860
Organism: Stieleria magnilauensis (Prokaryotes > Bacteria > Planctomycetota > Stieleria)
Derived from the reference map by orthology, which does not show that the pathway is active here.
Only part of this genome's gene assignments is listed here.
Class: Metabolism > Metabolism of cofactors and vitamins

Heme biosynthesis, plants and bacteria, glutamate => heme (module M00121, partly present)
(1) L-Glutamate => L-Glutamyl-tRNA(Glu). tRNA(Glu) + L-Glutamate + ATP <=> L-Glutamyl-tRNA(Glu) + Diphosphate + AMP (R05578, EC 6.1.1.17). Catalysed by glutamyl-tRNA synthetase: gltX_1 (TBK1r_15070), gltX_2 (TBK1r_76530).
(2) L-Glutamyl-tRNA(Glu) => (S)-4-Amino-5-oxopentanoate. L-Glutamyl-tRNA(Glu) + NADPH + H+ <=> (S)-4-Amino-5-oxopentanoate + tRNA(Glu) + NADP+ (R04109, EC 1.2.1.70). Catalysed by glutamyl-tRNA reductase: hemA (TBK1r_79740).
(3) (S)-4-Amino-5-oxopentanoate => 5-Aminolevulinate. 5-Aminolevulinate <=> (S)-4-Amino-5-oxopentanoate (R02272, EC 5.4.3.8). Catalysed by glutamate-1-semialdehyde 2,1-aminomutase: hemL (TBK1r_17960).
(4) 5-Aminolevulinate => Porphobilinogen. 2 5-Aminolevulinate <=> Porphobilinogen + 2 H2O (R00036, EC 4.2.1.24). Catalysed by porphobilinogen synthase: hemB (TBK1r_21780).
(5) Porphobilinogen => Hydroxymethylbilane. 4 Porphobilinogen + H2O <=> Hydroxymethylbilane + 4 Ammonia (R00084, EC 2.5.1.61). Catalysed by hydroxymethylbilane synthase: hemC (TBK1r_52610).
(6) Hydroxymethylbilane => Uroporphyrinogen III. Hydroxymethylbilane <=> Uroporphyrinogen III + H2O (R03165, EC 4.2.1.75). Catalysed by uroporphyrinogen III methyltransferase / synthase: nasF (TBK1r_78160).
(7) Uroporphyrinogen III => Coproporphyrinogen III. Uroporphyrinogen III <=> Coproporphyrinogen III + 4 CO2 (R03197, EC 4.1.1.37). Catalysed by uroporphyrinogen decarboxylase: hemE (TBK1r_53210).
(8) Coproporphyrinogen III => Protoporphyrinogen IX. Reaction R03220 or R06895.
(9) Protoporphyrinogen IX => Protoporphyrin. Protoporphyrinogen IX + 3 Oxygen <=> Protoporphyrin + 3 Hydrogen peroxide (R03222, EC 1.3.3.4). Catalysed by protoporphyrinogen/coproporphyrinogen III oxidase: hemY_1 (TBK1r_23020), hemY_2 (TBK1r_64980). Alternatively: Protoporphyrinogen IX + 3 Quinone <=> Protoporphyrin + 3 Hydroquinone (R09489, EC 1.3.5.3). Catalysed by menaquinone-dependent protoporphyrinogen oxidase: hemG (TBK1r_08650).
(10) Protoporphyrin => Heme. Protoporphyrin + Fe2+ <=> Heme + 2 H+ (R00310, EC 4.98.1.1). Catalysed by protoporphyrin/coproporphyrin ferrochelatase: hemH (TBK1r_76340).

Heme biosynthesis, bacteria, glutamyl-tRNA => coproporphyrin III => heme (module M00926, partly present)
(1) L-Glutamyl-tRNA(Glu) => (S)-4-Amino-5-oxopentanoate. Reaction R04109 (hemA), as in step 2 of module M00121.
(2) (S)-4-Amino-5-oxopentanoate => 5-Aminolevulinate. Reaction R02272 (hemL), as in step 3 of module M00121.
(3) 5-Aminolevulinate => Porphobilinogen. Reaction R00036 (hemB), as in step 4 of module M00121.
(4) Porphobilinogen => Hydroxymethylbilane. Reaction R00084 (hemC), as in step 5 of module M00121.
(5) Hydroxymethylbilane => Uroporphyrinogen III. Reaction R03165 (nasF), as in step 6 of module M00121.
(6) Uroporphyrinogen III => Coproporphyrinogen III. Reaction R03197 (hemE), as in step 7 of module M00121.
(7) Coproporphyrinogen III => Coproporphyrin III. Coproporphyrinogen III + 3 Oxygen <=> Coproporphyrin III + 3 Hydrogen peroxide (R04178, EC 1.3.3.15). Catalysed by protoporphyrinogen/coproporphyrinogen III oxidase: hemY_1, hemY_2.
(8) Coproporphyrin III => Fe-coproporphyrin III. Fe-coproporphyrin III + 2 H+ <=> Coproporphyrin III + Fe2+ (R11329, EC 4.99.1.9). Catalysed by protoporphyrin/coproporphyrin ferrochelatase: hemH.
(9) Fe-coproporphyrin III => Heme. Reaction R11522.

Further reactions
  Uroporphyrinogen III => Precorrin 2. 2 S-Adenosyl-L-methionine + Uroporphyrinogen III <=> 2 S-Adenosyl-L-homocysteine + Precorrin 2 (R03194, EC 2.1.1.107). Catalysed by uroporphyrinogen III methyltransferase / synthase: nasF.
  Hydrogenobyrinate a,c diamide => Cob(II)yrinate a,c diamide. Hydrogenobyrinate a,c diamide + Cobalt ion + ATP + H2O <=> Cob(II)yrinate a,c diamide + Orthophosphate + ADP + H+ (R05227, EC 6.6.1.2). Catalysed by cobaltochelatase CobN: cobN (TBK1r_47780).
  Cob(II)yrinate a,c diamide => Adenosyl cobyrinate a,c diamide. 2 ATP + 2 Cob(II)yrinate a,c diamide + [Reduced NADPH---hemoprotein reductase] <=> 2 Triphosphate + 2 Adenosyl cobyrinate a,c diamide + [Oxidized NADPH---hemoprotein reductase] (R12184, EC 2.5.1.17). Catalysed by cob(I)alamin adenosyltransferase: yvqK (TBK1r_71500).
  Fe-coproporphyrin III => Heme. Fe-coproporphyrin III + 2 S-Adenosyl-L-methionine <=> Heme + 2 CO2 + 2 5'-Deoxyadenosine + 2 L-Methionine (R12002, EC 1.3.98.6). Catalysed by AdoMet-dependent heme synthase: albA (TBK1r_64990).
  Cob(I)yrinate a,c diamide => Adenosyl cobyrinate a,c diamide. Cob(I)yrinate a,c diamide + ATP <=> Adenosyl cobyrinate a,c diamide + Triphosphate (R05220, EC 2.5.1.17). Catalysed by cob(I)alamin adenosyltransferase: yvqK.
  Uroporphyrinogen I => Coproporphyrinogen I. Uroporphyrinogen I <=> Coproporphyrinogen I + 4 CO2 (R04972, EC 4.1.1.37). Catalysed by uroporphyrinogen decarboxylase: hemE.
  Heme => Heme O. Heme + H2O + trans,trans-Farnesyl diphosphate <=> Heme O + Diphosphate (R07411, EC 2.5.1.141). Catalysed by heme o synthase: ctaB1 (TBK1r_69160).
  Heme O => Heme A. Heme O + H2O + 2 Acceptor <=> Heme A + 2 Reduced acceptor (R07412, EC 1.17.99.9). Catalysed by heme a synthase: ctaA (TBK1r_69170).
  Cob(I)alamin => Cobamide coenzyme. ATP + Cob(I)alamin <=> Triphosphate + Cobamide coenzyme (R01492, EC 2.5.1.17). Catalysed by cob(I)alamin adenosyltransferase: yvqK.
  Cobinamide => Adenosyl cobinamide. ATP + Cobinamide <=> Triphosphate + Adenosyl cobinamide (R07268, EC 2.5.1.17). Catalysed by cob(I)alamin adenosyltransferase: yvqK.
